Organism: Canis familiaris

Inferred computationally, by protein orthology, from the curated human pathway; names of forms and residue numbers follow that pathway's proteins.

Steps, following the curated links (steps without a link are placed after those that make their inputs):

Step 1. MAPK1 or MAPK3 phosphorylates NCF1 at Ser345
Equation: NCF1:NCF2:NCF4 + ATP => p-S-345-NCF1:NCF2:NCF4 + ADP
Location: cytosol
Catalysed by: p-ERK dimer, MAP kinase activity (EC 2.7.11.24)
Where:
  NCF1:NCF2:NCF4 = complex of NCF2, NCF1, NCF4
  p-S-345-NCF1:NCF2:NCF4 = complex of NCF2, phospho-NCF1, NCF4
  phospho-NCF1: with O-phospho-L-serine at 345
  p-ERK dimer = any of p-T202, Y204 MAPK3 dimer, p-T185,Y187 MAPK1 dimer
  p-T202, Y204 MAPK3 dimer = complex of 2 phospho-MAPK3(2-379) {O-phospho-L-threonine at 202, O4'-phospho-L-tyrosine at 204}
  p-T185,Y187 MAPK1 dimer = complex of 2 phospho-MAPK1
  phospho-MAPK1: with O-phospho-L-threonine at 185, O4'-phospho-L-tyrosine at 187
PMID: 10400704, 12732142, 15995580, 14530365, 15147273, 15588255, 16778989, 27558335, 8130204, 11796733, 25877926, 9435318
Next: step 3

Step 2. p38 MAPK phosphorylates NCF1 at Ser345
Equation: NCF1:NCF2:NCF4 + ATP => p-S-345-NCF1:NCF2:NCF4 + ADP
Location: cytosol
Catalysed by: p-p38 MAPK alpha/beta, protein serine/threonine kinase activity (EC 2.7.11.-)
Where:
  p-p38 MAPK alpha/beta = any of phospho-MAPK11, p-T180,Y182-MAPK14
  phospho-MAPK11: with O-phospho-L-threonine at 180, O4'-phospho-L-tyrosine at 182
  p-T180,Y182-MAPK14: with O-phospho-L-threonine at 180, O4'-phospho-L-tyrosine at 182
PMID: 12732142, 15995580, 10400704, 14530365, 15147273, 15588255, 16778989, 27558335, 8130204, 11796733, 25877926, 9435318
Next: step 3

Step 3. PIN1 binds p-S345-NCF1
Equation: p-S-345-NCF1:NCF2:NCF4 + PIN1 => PIN1:p-S-345-NCF1:NCF2:NCF4
Location: cytosol
Catalysed by: PIN1, peptidyl-prolyl cis-trans isomerase activity (EC 5.2.1.8)
Where:
  PIN1:p-S-345-NCF1:NCF2:NCF4 = complex of NCF2, phospho-NCF1, NCF4, PIN1
PMID: 20956805, 21852138, 27558335, 25877926
Next: step 4

Step 4. PKC phosphorylates NCF1
Equation: 5 ATP + PIN1:p-S-345-NCF1:NCF2:NCF4 => PIN1:p-S-6S-NCF1:NCF2:NCF4 + 5 ADP
Location: cytosol
Catalysed by: p-PKCA,p-PKCB,p-PKCZ,p-PKCD, diacylglycerol-dependent serine/threonine kinase activity (EC 2.7.11.13)
Where:
  PIN1:p-S-6S-NCF1:NCF2:NCF4 = complex of NCF2, p-6S-NCF1, NCF4, PIN1
  p-6S-NCF1: with O-phospho-L-serine at 303, O-phospho-L-serine at 304, O-phospho-L-serine at 320, O-phospho-L-serine at 328, O-phospho-L-serine at 345, O-phospho-L-serine at 348
  p-PKCA,p-PKCB,p-PKCZ,p-PKCD = any of p-T410-PRKCZ, p-T497-PRKCA, p-T500-PRKCB, phospho-PRKCD {O-phospho-L-threonine at 507}
  p-T410-PRKCZ: with O-phospho-L-threonine at 410
  p-T497-PRKCA: with O-phospho-L-threonine at 497
  p-T500-PRKCB: with O-phospho-L-threonine at 500
PMID: 12732142, 15995580, 20956805, 11917128, 15147273, 8089108, 27558335, 12056906, 19372727, 29757466, 11145703

Step 5. NADPH oxidase 2 (NOX2) complex binds RAC1
Equation: NOX2 complex + RAC1:GTP => NOX2 complex:RAC1:GTP
Location: plasma membrane
Where:
  NOX2 complex = complex of NCF2, NCF1, NCF4, Cytochrome b-245
  Cytochrome b-245 = complex of CYBA, ferroheme, FAD(3-), CYBB
  ferroheme = ferroheme b(2-)
  RAC1:GTP = complex of RAC1, GTP
  NOX2 complex:RAC1:GTP = complex of NOX2 complex, RAC1:GTP
PMID: 16781692, 11896053, 19628035, 17237347, 17511588
Follows, from another pathway: DOCK180:ELMO exchanges GTP for GDP, activating RAC1; VAV exchanges GTP for GDP on RAC1, activating it
Next: step 6

Step 6. NADPH oxidase 2 generates superoxide from oxygen
Equation: 2 O2 [extracellular region] + NADPH [cytosol] => 2 O2.- [extracellular region] + H+ [cytosol] + NADP+ [cytosol]
Catalysed by: NOX2 complex:RAC1:GTP [plasma membrane], superoxide-generating NAD(P)H oxidase activity (EC 1.6.3)
Where:
  O2.- = superoxide
PMID: 17237347

Step 7. RAC1:GTP binds NOX1 complex
Equation: NOX1 Complex + RAC1:GTP => NOX1 complex:RAC1:GTP
Location: plasma membrane
Where:
  NOX1 Complex = complex of CYBA, NOXA1, NOX1, NOXO1
  NOX1 complex:RAC1:GTP = complex of NOX1 Complex, RAC1:GTP
PMID: 16329988, 16762923, 12716910, 16636067, 18347018

Step 8. NOX1 complex:RAC1:GTP generates superoxide from oxygen
Equation: 2 O2 [extracellular region] + NADPH [cytosol] => 2 O2.- [extracellular region] + H+ [cytosol] + NADP+ [cytosol]
Catalysed by: NOX1 complex:RAC1:GTP [plasma membrane], superoxide-generating NAD(P)H oxidase activity (EC 1.6.3)
PMID: 16329988, 16762923, 12716910, 16636067

Step 9. RAC2:GTP binds NOX2 complex
Equation: RAC2:GTP + NOX2 complex => NOX2 complex:RAC2:GTP
Location: phagocytic vesicle membrane
Where:
  RAC2:GTP = complex of Homologues of RAC2, GTP
  Homologues of RAC2 = any of RAC2, RAC3
  NOX2 complex:RAC2:GTP = complex of RAC2:GTP, NOX2 complex
PMID: 1660188, 11145705, 10455184, 11090627, 18347018
Next: step 10, step 11
Leads on, in another pathway, to: NOX2 generates superoxide anion from oxygen

Step 10. S100A8:S100A9:AA:Ca(2+) binds NOX2 complex
Equation: NOX2 complex:RAC2:GTP [phagocytic vesicle membrane] + S100A8:S100A9:AA:Ca2+ [cytosol] => NOX2 complex:S100A8:S100A9:Ca2+ [phagocytic vesicle membrane]
Where:
  S100A8:S100A9:AA:Ca2+ = complex of 2 S100A8:S100A9, 4 Ca2+, AA
  S100A8:S100A9 = complex of LOC119881359, S100A9
  AA = arachidonate
  NOX2 complex:S100A8:S100A9:Ca2+ = complex of NOX2 complex:RAC2:GTP, S100A8:S100A9:AA:Ca2+
PMID: 25597447, 12084065, 22867131, 23276281, 24245608, 21239714, 12719414, 22808130, 23431180, 23980663, 15642721, 16690079, 17553524

Step 11. Production of phagocyte oxygen radicals by NOX2 complex bound to RAC2:GTP
Equation: 2 O2 [phagolysosome] + NADPH [cytosol] => 2 O2.- [phagolysosome] + H+ [cytosol] + NADP+ [cytosol]
Catalysed by: NOX2 complex:RAC2:GTP [phagocytic vesicle membrane], superoxide-generating NAD(P)H oxidase activity (EC 1.6.3)
Positive regulators: PI3P [cytosol] | NOX2 complex:S100A8:S100A9:Ca2+ [phagocytic vesicle membrane]
Where:
  PI3P = 1-phosphatidyl-1D-myo-inositol 3-phosphate(3-)
PMID: 1660188, 9804763, 11145705, 8089108, 20813901, 10072071, 23875749, 18347018, 15591124

Step 12. RAC1:GTP binds NOX3 complex
Equation: RAC1:GTP + NOX3 Complex => NOX3 complex:RAC1:GTP
Location: plasma membrane
Where:
  NOX3 Complex = complex of NOX3, CYBA, NCF2,NOXA1, NCF1
  NCF2,NOXA1 = any of NCF2, NOXA1
  NOX3 complex:RAC1:GTP = complex of RAC1:GTP, NOX3 Complex
PMID: 16507994, 17583407, 18347018
Next: step 13

Step 13. NOX3 complex:RAC1:GTP generates superoxide from oxygen
Equation: 2 O2 [extracellular region] + NADPH [cytosol] => 2 O2.- [extracellular region] + H+ [cytosol] + NADP+ [cytosol]
Catalysed by: NOX3 complex:RAC1:GTP [plasma membrane], superoxide-generating NAD(P)H oxidase activity (EC 1.6.3)
PMID: 16507994, 17583407, 15824103, 18347018

Step 14. PIK3C3:PIK3R4 phosphorylates PI to PI3P
Equation: ATP + PI => PI3P + ADP
Location: cytosol
Catalysed by: PIK3C3:PIK3R4 [phagocytic vesicle membrane], 1-phosphatidylinositol-3-kinase activity (active unit: PIK3C3) (EC 2.7.1.137)
Where:
  PI = 1-phosphatidyl-1D-myo-inositol(1-)
  PIK3C3:PIK3R4 = complex of PIK3R4, PIK3C3
PMID: 22608991, 20473789, 28096301, 23289851

Genes (25): CYBA, CYBB, LOC119881359, MAPK1, MAPK11, MAPK14, MAPK3, NCF1, NCF2, NCF4, NOX1, NOX3, NOXA1, NOXO1, PIK3C3, PIK3R4, PIN1, PRKCA, PRKCB, PRKCD, PRKCZ, RAC1, RAC2, RAC3, S100A9

Name of the pathway: RHO GTPases Activate NADPH Oxidases
Reactome R-CFA-5668599

Parent pathway: RHO GTPase Effectors

PMID: 1660188, 11145705, 16507994, 16762923, 11896053, 19628035, 10072071, 23875749, 16636067, 17237347